AGORA2 Lachnospiraceae nov ERR2221151: genome-scale metabolic model of Lachnospiraceae nov ERR2221151 (version 2.01)
AGORA2 reconstructs the metabolism of human-associated microbes: drafts from KBase/ModelSEED refined with the DEMETER pipeline (Heinken et al. 2023, PMID 36658342).

The model has 1106 reactions, 1024 metabolites and 1056 genes. Metabolites by compartment: cytoplasm 906, extracellular 118.
Reactions are grouped by the subsystem they have in other AGORA2 strains.

Subsystems (reactions, genes):
- Glycerophospholipid metabolism: 136, 43
- Transport, extracellular: 134, 242
- Exchange/demand reaction: 128, 135
- Fatty acid synthesis: 105, 25
- Nucleotide interconversion: 48, 41
- Cell wall biosynthesis: 40, 27
- Vitamin B12 metabolism: 25, 14
- Pentose phosphate pathway: 24, 51
- Valine, leucine, and isoleucine metabolism: 23, 23
- Glycolysis/gluconeogenesis: 23, 36
- Arginine and proline metabolism: 21, 33
- Pyruvate metabolism: 20, 34
- Peptide metabolism: 18, 6
- NAD metabolism: 16, 12
- Methionine and cysteine metabolism: 15, 20
- Ubiquinone and other terpenoid-quinone biosynthesis: 15, 4
- Aminosugar metabolism: 14, 17
- Folate metabolism: 14, 15
- Terpenoid backbone biosynthesis: 14, 11
- Pyrimidine catabolism: 14, 7
- Glycine, serine, alanine, and threonine metabolism: 13, 29
- Pyrimidine synthesis: 13, 22
- Vitamin B6 metabolism: 11, 7
- Purine catabolism: 11, 14
- Purine synthesis: 11, 10
- Phenylalanine metabolism: 11, 16
- Butanoate metabolism: 10, 13
- Vitamin B2 metabolism: 10, 11
- Tryptophan metabolism: 9, 9
- Fatty acid oxidation: 9, 8
- Alanine and aspartate metabolism: 9, 16
- Starch and sucrose metabolism: 9, 6
- Citric acid cycle: 9, 14
- Glyoxylate and dicarboxylate metabolism: 9, 7
- CoA synthesis: 8, 7
- Thiamine metabolism: 8, 9
- Histidine metabolism: 7, 17
- Lysine metabolism: 6, 11
- Urea cycle: 6, 6
- Glutamate metabolism: 6, 13
- Fructose and mannose metabolism: 6, 11
- Propanoate metabolism: 5, 9
- Respiration: 5, 19
- Galactose metabolism: 5, 10
- Glutathione metabolism: 4, 12
- Pentose and glucuronate interconversions: 4, 5
- Nucleotide salvage pathway: 4, 4
- Biotin metabolism: 4, 6
- Cholesterol metabolism: 4, 4
- Lipopolysaccharide biosynthesis: 4, 5
- Inositol phosphate metabolism: 3, 5
- Heme synthesis: 3, 3
- Tyrosine metabolism: 3, 9
- Nucleotide sugar metabolism: 2, 6
- Naphthalene degradation: 2, 2
- Unassigned: 2, 8
- Carbon fixation pathways in prokaryotes: 1, 4
- Methane metabolism: 1, 1
- Aminobenzoate degradation: 1, 3
- tRNA Charging: 1, 1
- Miscellaneous: 1, 1
- Squalene and cholesterol synthesis: 1, 1
- Benzoate degradation: 1, 1
- Oxidative phosphorylation: 1, 1
- Plant polysaccharide degradation: 1, 1
- Biosynthesis of siderophore group nonribosomal peptides: 1, 1
- Selenoamino acid metabolism: 1, 1
- ROS detoxification: 1, 6
- Sulfur metabolism: 1, 5
- Reactions with no subsystem: 1, 0